3-deoxy-D-manno-octulosonate biosynthesis in Sphingobacterium paludis

Class: Carbohydrate biosynthesis. Proteins placed by automatic annotation (unreviewed entries).

Sub-pathway: 3-deoxy-D-manno-octulosonate from D-ribulose 5-phosphate
Step 2 of 3: 3-deoxy-8-phosphooctulonate synthase (EC 2.5.1.55). Genes: B0I21_101438 (A0A4R7DBB6)
  D-arabinose 5-phosphate + phosphoenolpyruvate + H2O = 3-deoxy-alpha-D-manno-2-octulosonate-8-phosphate + phosphate [RHEA:14053]
